MapMan bin: Cell wall organisation > cutin and suberin > cuticular lipid formation > acyl-reduction pathway
Species: Oryza sativa ssp. indica
Database: MapMan bin assignment (PLAZA 5.0)
Identifier: 21.9.1.6
Parent bin: Cell wall organisation > cutin and suberin > cuticular lipid formation
Child terms with annotated genes: Cell wall organisation > cutin and suberin > cuticular lipid formation > acyl-reduction pathway > fatty acyl CoA reductase (6); Cell wall organisation > cutin and suberin > cuticular lipid formation > acyl-reduction pathway > wax ester synthase and diacylglycerol acyltransferase (4)

Cell wall organisation > cutin and suberin > cuticular lipid formation > acyl-reduction pathway > fatty acyl CoA reductase (6):
OsR498G0816602100.01, OsR498G0408248900.01, OsR498G0714327900.01, OsR498G0917968100.01, OsR498G0815694100.01, OsR498G0408241100.01

Cell wall organisation > cutin and suberin > cuticular lipid formation > acyl-reduction pathway > wax ester synthase and diacylglycerol acyltransferase (4):
OsR498G0102065600.01, OsR498G0102065000.01, OsR498G0511319700.01, OsR498G0101770000.01
